Vitamin B6 metabolism - Acropora digitifera (stony coral)
KEGG pathway adf00750
Organism: Acropora digitifera (stony coral) (Eukaryotes > Animals > other Eumetazoa > Cnidarians)
Derived from the reference map by orthology, which does not show that the pathway is active here.
Class: Metabolism > Metabolism of cofactors and vitamins

Reactions:
* 2-Oxo-3-hydroxy-4-phosphobutanoate <=> O-Phospho-4-hydroxy-L-threonine. O-Phospho-4-hydroxy-L-threonine + 2-Oxoglutarate <=> 2-Oxo-3-hydroxy-4-phosphobutanoate + L-Glutamate (R05085, EC 2.6.1.52). Catalysed by phosphoserine aminotransferase: 107350905.
* Pyridoxine phosphate => Pyridoxal phosphate. Pyridoxine phosphate + Oxygen <=> Hydrogen peroxide + Pyridoxal phosphate (R00278, EC 1.4.3.5). Catalysed by pyridoxamine 5'-phosphate oxidase: 107341118, 107341121.
* D-Ribose 5-phosphate + D-Glyceraldehyde 3-phosphate + L-Glutamine => Pyridoxal phosphate. D-Ribose 5-phosphate + D-Glyceraldehyde 3-phosphate + L-Glutamine <=> Pyridoxal phosphate + L-Glutamate + 3 H2O + Orthophosphate (R10089, EC 4.3.3.6). Catalysed by pyridoxal 5'-phosphate synthase pdxS subunit: 107341663; pyridoxal 5'-phosphate synthase pdxT subunit: 107341923.
* Pyridoxal => Pyridoxal phosphate. ATP + Pyridoxal <=> ADP + Pyridoxal phosphate (R00174, EC 2.7.1.35). Catalysed by pyridoxine kinase: 107342985.
* Pyridoxal phosphate => Pyridoxal. Pyridoxal phosphate + H2O <=> Pyridoxal + Orthophosphate (R00173, EC 3.1.3.74). Catalysed by pyridoxal phosphate phosphatase PHOSPHO2: 107355999.
* Pyridoxine <=> Pyridoxal. Pyridoxine + Oxygen <=> Pyridoxal + Hydrogen peroxide (R01711, EC 1.4.3.5). Catalysed by pyridoxamine 5'-phosphate oxidase: 107341118, 107341121.
* Pyridoxine => Pyridoxine phosphate. ATP + Pyridoxine <=> ADP + Pyridoxine phosphate (R01909, EC 2.7.1.35). Catalysed by pyridoxine kinase: 107342985.
* Pyridoxine phosphate => Pyridoxine. Pyridoxine + Orthophosphate <=> Pyridoxine phosphate + H2O (R01911, EC 3.1.3.74). Catalysed by pyridoxal phosphate phosphatase PHOSPHO2: 107355999.
* Pyridoxamine phosphate => Pyridoxal phosphate. Pyridoxamine phosphate + H2O + Oxygen <=> Pyridoxal phosphate + Ammonia + Hydrogen peroxide (R00277, EC 1.4.3.5). Catalysed by pyridoxamine 5'-phosphate oxidase: 107341118, 107341121.
* Pyridoxamine <=> Pyridoxal. Pyridoxamine + H2O + Oxygen <=> Pyridoxal + Ammonia + Hydrogen peroxide (R01710, EC 1.4.3.5). Catalysed by pyridoxamine 5'-phosphate oxidase: 107341118, 107341121.
* Pyridoxamine => Pyridoxamine phosphate. ATP + Pyridoxamine <=> ADP + Pyridoxamine phosphate (R02493, EC 2.7.1.35). Catalysed by pyridoxine kinase: 107342985.
* Pyridoxamine phosphate => Pyridoxamine. Pyridoxamine + Orthophosphate <=> Pyridoxamine phosphate + H2O (R02494, EC 3.1.3.74). Catalysed by pyridoxal phosphate phosphatase PHOSPHO2: 107355999.

Modules complete in this genome:
* Pyridoxal phosphate biosynthesis, R5P + glyceraldehyde-3P + glutamine => pyridoxal-P (M00916)
